Inorganic Ion Transport and Metabolism in Altererythrobacter namhicola JCM 16345
Subsystem of EMBL GEMs Altererythrobacter namhicola JCM 16345, a genome-scale metabolic model of Altererythrobacter namhicola JCM 16345. It holds 31 reactions and 18 genes.
The model file names no subsystems; reactions are grouped by the subsystem or pathway that their identifiers have in BiGG, VMH, KEGG or MetaCyc, so a group may be only a fragment of its pathway.

1. Calcium / sodium antiporter (1:1)
   Calcium [cytosol] + Sodium [periplasm] ⇌ Sodium [cytosol] + Calcium [periplasm]
   Genes: WP_067786792.1 or WP_067788030.1

2. Chloride transport out via proton antiport (2:1) (periplasm)
   H+ [cytosol] + 2 Chloride [periplasm] → 2 Chloride [cytosol] + H+ [periplasm]

3. Fe-enterobactin transport via ABC system (periplasm), EC 3.6.3.34
   ATP [cytosol] + H2O [cytosol] + Fe-enterobactin [periplasm] → ADP [cytosol] + Fe-enterobactin [cytosol] + H+ [cytosol] + Phosphate [cytosol]

4. Fe-enterobactin reduction (Fe(III)-unloading)
   2 Fe-enterobactin + Reduced FMN → 2 Enterochelin + 2 Fe2+ + FMN + 2 H+  (cytosol)

5. Iron (Fe+2) transport out via proton antiport (periplasm)
   Fe2+ [cytosol] + H+ [periplasm] → H+ [cytosol] + Fe2+ [periplasm]
   Genes: WP_067785276.1

6. Iron (II) transport via ABC system (periplasm)
   ATP [cytosol] + H2O [cytosol] + Fe2+ [periplasm] → ADP [cytosol] + Fe2+ [cytosol] + H+ [cytosol] + Phosphate [cytosol]
   Genes: WP_067788083.1 or WP_067788707.1

7. Enterochelin transport (secretion periplasm)
   Enterochelin [periplasm] + H+ [periplasm] → H+ [cytosol] + Enterochelin [extracellular space]
   Genes: WP_067789762.1

8. Mercury (Hg+2) ABC transporter (periplasm)
   ATP [cytosol] + H2O [cytosol] + Hg2+ [cytosol] → ADP [cytosol] + H+ [cytosol] + Phosphate [cytosol] + Hg2+ [periplasm]
   Genes: WP_083989513.1

9. Mercury (Hg+2) transport out via proton antiport (periplasm)
   Hg2+ [cytosol] + H+ [periplasm] → H+ [cytosol] + Hg2+ [periplasm]
   Genes: WP_067785276.1

10. Molybdate transport via ABC system (periplasm), EC 3.6.3.29
   ATP [cytosol] + H2O [cytosol] + Molybdate [periplasm] → ADP [cytosol] + H+ [cytosol] + Molybdate [cytosol] + Phosphate [cytosol]
   Genes: WP_067789351.1 and WP_067789354.1 and WP_067790649.1

11. Sodium proton antiporter (H:NA is 2) (periplasm)
   Sodium [cytosol] + 2 H+ [periplasm] → 2 H+ [cytosol] + Sodium [periplasm]
   Genes: WP_067786789.1

12. Sodium transport out via proton antiport (cytoplasm to periplasm)
   Sodium [cytosol] + H+ [periplasm] → H+ [cytosol] + Sodium [periplasm]
   Genes: WP_067785172.1 or WP_083989228.1

13. Ammonia reversible transport (periplasm)
   Ammonium [periplasm] ⇌ Ammonium [cytosol]
   Genes: WP_067785052.1 (can also be spontaneous)

14. Sulfate transport via ABC system (periplasm), EC 3.6.3.25
   ATP [cytosol] + H2O [cytosol] + Sulfate [periplasm] → ADP [cytosol] + H+ [cytosol] + Phosphate [cytosol] + Sulfate [cytosol]
   Genes: WP_067789351.1 and WP_067789354.1 and WP_067790649.1

15. Zinc (Zn+2) ABC transporter, efflux (periplasm), EC 3.6.3.5
   ATP [cytosol] + H2O [cytosol] + Zinc [cytosol] → ADP [cytosol] + H+ [cytosol] + Phosphate [cytosol] + Zinc [periplasm]
   Genes: WP_083989513.1

16. Zinc (Zn+2) transport out via proton antiport (periplasm)
   Zinc [cytosol] + H+ [periplasm] → H+ [cytosol] + Zinc [periplasm]
   Genes: WP_067785276.1 or WP_067790614.1

17. Cadmium (Cd+2) ABC transporter (periplasm), EC 3.6.3.46
   ATP [cytosol] + Cadmium [cytosol] + H2O [cytosol] → ADP [cytosol] + H+ [cytosol] + Phosphate [cytosol] + Cadmium [periplasm]
   Genes: WP_083989513.1

18. Cadmium (+2) transport in via permease (no H+)
   Cadmium [periplasm] → Cadmium [cytosol]

19. Cadmium (Cd+2) transport out via proton antiport (periplasm)
   Cadmium [cytosol] + H+ [periplasm] → H+ [cytosol] + Cadmium [periplasm]
   Genes: WP_067785276.1 or WP_067790614.1

20. Cobalt (Co+2) ABC transporter (periplasm)
   ATP [cytosol] + Co2+ [cytosol] + H2O [cytosol] → ADP [cytosol] + H+ [cytosol] + Phosphate [cytosol] + Co2+ [periplasm]
   Genes: WP_083989513.1

21. Cobalt transport in via permease (no H+)
   Co2+ [periplasm] → Co2+ [cytosol]

22. Cobalt (Co+2) transport out via proton antiport (periplasm)
   Co2+ [cytosol] + H+ [periplasm] → H+ [cytosol] + Co2+ [periplasm]
   Genes: WP_067785276.1 or WP_067790614.1

23. Copper (Cu+2) ABC transporter (periplasm), EC 3.6.3.4
   ATP [cytosol] + Cu2+ [cytosol] + H2O [cytosol] → ADP [cytosol] + H+ [cytosol] + Phosphate [cytosol] + Cu2+ [periplasm]
   Genes: WP_083989513.1

24. Copper transport in via permease (no H+)
   Cu2+ [periplasm] → Cu2+ [cytosol]

25. Potassium transport in via proton symport (periplasm)
   H+ [periplasm] + Potassium [periplasm] → H+ [cytosol] + Potassium [cytosol]
   Genes: WP_067788197.1

26. Potassium transport out via proton antiport (periplasm)
   Potassium [cytosol] + H+ [periplasm] → H+ [cytosol] + Potassium [periplasm]
   Genes: WP_067789642.1 or WP_067790250.1 or WP_083989228.1

27. Manganese (Mn+2) transport out via proton antiport (periplasm)
   Mn2+ [cytosol] + H+ [periplasm] → H+ [cytosol] + Mn2+ [periplasm]
   Genes: WP_067785276.1 or WP_067790614.1

28. Manganese transport in via permease (no H+)
   Mn2+ [periplasm] → Mn2+ [cytosol]

29. Nickle (Ni+2) ABC transporter (periplasm), EC 3.6.3.24
   ATP [cytosol] + H2O [cytosol] + Nickel [cytosol] → ADP [cytosol] + H+ [cytosol] + Phosphate [cytosol] + Nickel [periplasm]
   Genes: WP_083989513.1

30. Nickel (+2) transport in via permease (no H+)
   Nickel [periplasm] → Nickel [cytosol]

31. Nickle (Ni+2) transport out via proton antiport (periplasm)
   Nickel [cytosol] + H+ [periplasm] → H+ [cytosol] + Nickel [periplasm]
   Genes: WP_067785276.1 or WP_067790614.1

Genes: WP_067786792.1, WP_067788030.1, WP_083989513.1, WP_067785276.1, WP_067790614.1, WP_067788083.1, WP_067788707.1, WP_067789762.1, WP_067788197.1, WP_067789642.1, WP_067790250.1, WP_083989228.1, WP_067789351.1, WP_067789354.1, WP_067790649.1, WP_067786789.1, WP_067785172.1, WP_067785052.1